Organism: Zea mays
Source: MapMan bin assignment (MapMan store resource 537)

Subgroup 1 (41):
- LOC100191517 (uncharacterized LOC100191517)
- LOC100193486 (uncharacterized LOC100193486)
- LOC100193808 (Homeobox-leucine zipper protein ATHB-12)
- LOC100194027 (uncharacterized LOC100194027)
- LOC100194336 (uncharacterized LOC100194336)
- LOC100272620 (uncharacterized LOC100272620)
- LOC100272993 (Homeobox-leucine zipper protein ATHB-40)
- LOC100273913 (uncharacterized LOC100273913)
- LOC100274482 (uncharacterized LOC100274482)
- LOC100279599 (uncharacterized LOC100279599)
- LOC100282136 (homeodomain leucine zipper protein CPHB-5)
- LOC100282963 (homeodomain-leucine zipper transcription factor TaHDZipI-1)
- LOC100283435 (homeodomain-leucine zipper transcription factor TaHDZipI-1)
- LOC100283860 (uncharacterized LOC100283860)
- LOC100283939 (homeobox-leucine zipper protein HAT7)
- LOC100284389 (uncharacterized LOC100284389)
- LOC100284716 (uncharacterized LOC100284716)
- LOC100284930 (uncharacterized LOC100284930)
- LOC100285049 (homeobox-leucine zipper protein HAT7)
- LOC100285460 (homeobox-leucine zipper protein ATHB-6)
- LOC100285975 (uncharacterized LOC100285975)
- LOC100383369 (uncharacterized LOC100383369)
- LOC100384387 (uncharacterized LOC100384387)
- LOC100502166 (uncharacterized LOC100502166)
- LOC100502458 (uncharacterized LOC100502458)
- LOC100857062 (homeobox-leucine zipper protein HOX22)
- LOC103626227 (homeobox-leucine zipper protein HOX23)
- LOC103626387 (homeobox-leucine zipper protein HOX18)
- LOC103626388 (homeobox-leucine zipper protein HOX18)
- LOC103626389 (homeobox-leucine zipper protein HOX18)
- LOC103629599 (homeobox-leucine zipper protein HOX18)
- LOC103637666 (homeobox-leucine zipper protein HOX1-like)
- LOC103638100 (homeobox-leucine zipper protein HOX2)
- LOC103639392 (homeobox-leucine zipper protein HOX19)
- LOC103643128 (uncharacterized LOC103643128)
- LOC103646132 (homeobox-leucine zipper protein HOX22)
- LOC103647776 (homeobox-leucine zipper protein HOX14)
- LOC103653654 (homeobox-leucine zipper protein HOX7)
- LOC103654916 (putative homeobox-leucine zipper protein HOX26)
- LOC107275244 (Homeobox-leucine zipper protein HAT3)
- Zm00001d048172

Subgroup 2 (1):
LOC103638651

Subgroup 3 (2):
- LOC100384237 (Nodulin homeobox)
- LOC100501975 (uncharacterized LOC100501975)

Subgroup 4 (25):
- LOC118476993 (mini zinc finger protein 1)
- LOC100285819 (uncharacterized LOC100285819)
- LOC103635380 (zinc-finger homeodomain protein 6)
- LOC103652837 (zinc-finger homeodomain protein 4)
- LOC103640682 (mini zinc finger protein 1)
- LOC100286181 (zinc finger homeodomain protein 1)
- LOC100279191 (uncharacterized LOC100279191)
- LOC103643913 (zinc-finger homeodomain protein 11)
- LOC100281453 (zinc finger homeodomain protein 1)
- LOC103653493 (zinc-finger homeodomain protein 10)
- LOC100285525 (ZF-HD protein dimerisation region containing protein)
- LOC100279452 (Zinc-finger homeodomain protein 8)
- Zm00001d032901
- LOC100285332 (ZF-HD protein dimerisation region containing protein)
- LOC109944588 (zinc-finger homeodomain protein 1)
- LOC100283050 (uncharacterized LOC100283050)
- LOC103653502 (mini zinc finger protein 4)
- LOC103630772 (uncharacterized LOC103630772)
- LOC100277167 (uncharacterized LOC100277167)
- LOC100284323 (ZF-HD homeobox protein)
- LOC100285348 (mini zinc finger 3)
- LOC103640680 (mini zinc finger protein 1)
- LOC100279540 (ZF-HD homeobox protein)
- Zm00001d041417
- LOC100285642 (ZF-HD homeobox protein)

Subgroup 5 (8):
LOC100037826 LOC100192557 LOC100192627 LOC100274025 LOC100274567 LOC100279785 LOC103634943 LOC542515

Subgroup 6 (20):
LOC100383907, LOC542468, LOC103641332, LOC103629886, LOC109942419, LOC100279257, LOC100383453, LOC103651123, Zm00001d021832, LOC542009, LOC542008, LOC100279217, LOC103652033, LOC542668, LOC542010, LOC100275344, Zm00001d040091, LOC100502181, Zm00001d004230, LOC109944235

Subgroup 7 (15):
LOC103638717 LOC542255 LOC732756 LOC100193050 LOC100383874 LOC541961 LOC542391 LOC606458 LOC101027251 LOC542487 LOC100283277 LOC100284049 LOC541960 LOC100283504 LOC100284833

Subgroup 8 (16):
- LOC100382470 (uncharacterized LOC100382470)
- LOC100281545 (uncharacterized LOC100281545)
- LOC103625988 (BEL1-like homeodomain protein 7)
- LOC100272976 (uncharacterized LOC100272976)
- LOC100281572 (BEL1-related homeotic protein 30)
- LOC103654617 (BEL1-like homeodomain protein 1)
- LOC542080 (knotted interacting protein 1)
- LOC100280342 (uncharacterized LOC100280342)
- Zm00001d002249
- LOC100281788 (uncharacterized LOC100281788)
- LOC100192481 (uncharacterized LOC100192481)
- LOC100272551 (BLH14)
- LOC100274028 (uncharacterized LOC100274028)
- LOC100273707 (uncharacterized LOC100273707)
- LOC100502401 (BLH12)
- LOC100281671 (homeodomain protein JUBEL1)

Subgroup 9 (20):
LOC103651072, LOC103636556, LOC103634590, LOC732764, LOC542051, LOC542147, LOC100037787, LOC103651382, LOC103636513, LOC101027107, LOC103633577, LOC100037786, LOC103650992, Zm00001d037309, LOC100280846, LOC103630735, LOC103635953, LOC103642126, LOC103651027, LOC100127511

Subgroup 11 (7):
- LOC103631611 (uncharacterized LOC103631611)
- LOC111589339 (pathogenesis-related homeodomain protein-like)
- LOC542406 (Zmhox1a homeobox protein)
- LOC542440 (homeobox 3)
- LOC542536 (uncharacterized LOC542536)
- LOC732843 (HOX1B protein)
- Zm00001d038811

Subgroup 12 (1):
- LOC103650799 (homeobox protein LUMINIDEPENDENS)

MapMan bin: RNA biosynthesis > transcriptional regulation > Homeobox  transcription factor superfamily
Identifier: 15.5.3
Parent bin: RNA biosynthesis > transcriptional regulation
Child terms with annotated genes: RNA biosynthesis > transcriptional regulation > Homeobox  transcription factor superfamily > transcription factor (HD-ZIP I/II) (41); RNA biosynthesis > transcriptional regulation > Homeobox  transcription factor superfamily > transcription factor (PINTOX) (1); RNA biosynthesis > transcriptional regulation > Homeobox  transcription factor superfamily > transcription factor (NDX) (2); RNA biosynthesis > transcriptional regulation > Homeobox  transcription factor superfamily > transcription factor (zf-HD) (25); RNA biosynthesis > transcriptional regulation > Homeobox  transcription factor superfamily > transcription factor (HD-ZIP III) (8); RNA biosynthesis > transcriptional regulation > Homeobox  transcription factor superfamily > transcription factor (HD-ZIP IV) (20); RNA biosynthesis > transcriptional regulation > Homeobox  transcription factor superfamily > transcription factor (KNOX) (15); RNA biosynthesis > transcriptional regulation > Homeobox  transcription factor superfamily > transcription factor (BEL) (16); RNA biosynthesis > transcriptional regulation > Homeobox  transcription factor superfamily > transcription factor (WOX) (20); RNA biosynthesis > transcriptional regulation > Homeobox  transcription factor superfamily > transcription factor (PHD) (7); RNA biosynthesis > transcriptional regulation > Homeobox  transcription factor superfamily > transcription factor (LD) (1)
